Dimethylallyl diphosphate biosynthesis in Shewanella frigidimarina NCIMB 400

Class: Isoprenoid biosynthesis. Proteins placed by automatic annotation (unreviewed entries).

Sub-pathway: dimethylallyl diphosphate from (2E)-4-hydroxy-3-methylbutenyl diphosphate
Step 1 of 1: 4-hydroxy-3-methylbut-2-enyl diphosphate reductase (EC 1.17.7.4). Genes: ispH (Sfri_2887, Q07Z38)
  isopentenyl diphosphate + 2 oxidized [2Fe-2S]-[ferredoxin] + H2O = (2E)-4-hydroxy-3-methylbut-2-enyl diphosphate + 2 reduced [2Fe-2S]-[ferredoxin] + 2 H(+) [RHEA:24488]
  dimethylallyl diphosphate + 2 oxidized [2Fe-2S]-[ferredoxin] + H2O = (2E)-4-hydroxy-3-methylbut-2-enyl diphosphate + 2 reduced [2Fe-2S]-[ferredoxin] + 2 H(+) [RHEA:24825]
